MapMan bin: RNA processing > RNA export > mRNA export regulation > regulatory protein (LNO1)
Species: Physcomitrium patens
Database: MapMan bin assignment (MapMan store resource 542)
Identifier: 16.3.4.3
Parent bin: RNA processing > RNA export > mRNA export regulation

Genes assigned to this bin (1):
- pp3c13_12950v3.1
